Organism: Populus trichocarpa
Source: MapMan bin assignment (PLAZA 5.0)

Genes assigned to this bin (4):
LOC18102075, LOC7465551, LOC7467241, LOC7469663

MapMan bin: Amino acid metabolism > biosynthesis > aspartate family > aspartate-derived amino acids > isoleucine > valine/leucine/isoleucine aminotransferase
Identifier: 4.1.2.2.8.6
Parent bin: Amino acid metabolism > biosynthesis > aspartate family > aspartate-derived amino acids > isoleucine
